Organism: Petunia axillaris
Source: MapMan bin assignment (PLAZA 5.0)

Genes assigned to this bin (1):
- Peaxi162Scf00231g00812

MapMan bin: Vesicle trafficking > exocytic trafficking > secretory vesicle trafficking > ECHIDNA-YIP trafficking complex > component YIP4
Identifier: 22.5.3.2.2
Parent bin: Vesicle trafficking > exocytic trafficking > secretory vesicle trafficking > ECHIDNA-YIP trafficking complex
